Central Metabolism in Muricauda ruestringensis DSM 13258
Subsystem of EMBL GEMs Muricauda ruestringensis DSM 13258, a genome-scale metabolic model of Muricauda ruestringensis DSM 13258. It holds 4 reactions and 8 genes.
The model file names no subsystems; reactions are grouped by the subsystem or pathway that their identifiers have in BiGG, VMH, KEGG or MetaCyc, so a group may be only a fragment of its pathway.

1. Inositol 2-dehydrogenase, EC 1.1.1.18
   Myo-Inositol + NAD+ => H+ + NADH + 2-Inosose  (cytosol)
   Genes: WP_014031582.1 or WP_014031906.1

2. 3-oxoacid CoA-transferase (Succinyl-CoA: acetoacetate), EC 2.8.3.5
   Acetoacetate + Succinyl-CoA => Acetoacetyl-CoA + Succinate  (cytosol)
   Genes: WP_014032744.1 or WP_014032746.1 or (WP_014032744.1 and WP_014032746.1)

3. Fumarate reductase / succinate dehydrogenase (irreversible) (periplasmic, membrane potential dissipating)
   Menaquinone 8 [cytosol] + Succinate [cytosol] + 2 H+ [periplasm] => Fumarate [cytosol] + 2 H+ [cytosol] + Menaquinol 8 [cytosol]
   Genes: WP_014032765.1 and WP_014032767.1 and WP_014032768.1

4. Pyruvate,phosphate dikinase., EC 2.7.9.1
   ATP + Phosphate + Pyruvate => AMP + H+ + Phosphoenolpyruvate + Diphosphate  (cytosol)
   Genes: WP_014034171.1